Transport, periplasmatic in Bacteroides uniformis ERR2230159 (part 2 of 2)
Subsystem of AGORA2 Bacteroides uniformis ERR2230159, a genome-scale metabolic model of Bacteroides uniformis ERR2230159, version 2.01. It holds 258 reactions.

- Glycyl-L-tyrosine [extracellular space] <=> Glycyl-L-tyrosine [periplasm]. Glycyl-L-tyrosine diffusion extracellular to periplasm, no gene assigned.
- ATP [cytosol] + Glycyl-L-tyrosine [periplasm] + H2O [cytosol] => ADP [cytosol] + Glycyl-L-tyrosine [cytosol] + H+ [cytosol] + phosphate [cytosol]. Glycyl-L-tyrosine transport via ABC system, periplasmatic, no gene assigned.
- Guanosine [extracellular space] <=> Guanosine [periplasm]. Guanosine diffusion extracellular to periplasm, no gene assigned.
- Guanosine [periplasm] + H+ [periplasm] <=> Guanosine [cytosol] + H+ [cytosol]. Guanosine Transport in via Proton Symport Reversible, periplasmatic, no gene assigned.
- H2O [extracellular space] <=> H2O [periplasm]. Water diffusion extracellular to periplasm, no gene assigned.
- H2O [periplasm] <=> H2O [cytosol]. H2O Transport via Diffusion, periplasmatic, no gene assigned.
- Hydrogen [cytosol] <=> Hydrogen [periplasm]. hydrogen transport, periplasmatic, no gene assigned.
- Hydrogen [extracellular space] <=> Hydrogen [periplasm]. Hydrogen diffusion extracellular to periplasm, no gene assigned.
- ATP [cytosol] + H2O [cytosol] + Hg2+ [cytosol] => ADP [cytosol] + H+ [cytosol] + Hg2+ [periplasm] + phosphate [cytosol]. Mercury (Hg+2) ABC transporter, periplasmatic, no gene assigned.
- Hg2+ [extracellular space] <=> Hg2+ [periplasm]. Hg2+ diffusion extracellular to periplasm, no gene assigned.
- H+ [extracellular space] <=> H+ [periplasm]. proton diffusion extracellular to periplasm, no gene assigned.
- L-isoleucine [extracellular space] <=> L-isoleucine [periplasm]. L-isoleucine diffusion extracellular to periplasm, no gene assigned.
- ATP [cytosol] + H2O [cytosol] + L-isoleucine [periplasm] => ADP [cytosol] + H+ [cytosol] + L-isoleucine [cytosol] + phosphate [cytosol]. L-isoleucine transport via ABC system, periplasmatic, no gene assigned.
- Indole [extracellular space] <=> Indole [periplasm]. Indole diffusion extracellular to periplasm, no gene assigned.
- H+ [periplasm] + Indole [periplasm] <=> H+ [cytosol] + Indole [cytosol]. Indole transport via proton symport, reversible, periplasmatic, no gene assigned.
- Inosine [extracellular space] <=> Inosine [periplasm]. Inosine diffusion extracellular to periplasm, no gene assigned.
- H+ [periplasm] + Inosine [periplasm] <=> H+ [cytosol] + Inosine [cytosol]. Inosine Transport in via Proton Symport, Reversible, periplasmatic, no gene assigned.
- Chicory inulin [extracellular space] <=> Chicory inulin [periplasm]. Chicory inulin, 30 monosaccharide units (29 fru, 1 glc) on average diffusion extracellular to periplasm, no gene assigned.
- Isobutyrate, 2-Methylpropanoate [extracellular space] <=> Isobutyrate, 2-Methylpropanoate [periplasm]. Isobutyrate, 2-Methylpropanoate diffusion extracellular to periplasm, no gene assigned.
- H+ [periplasm] + Isobutyrate, 2-Methylpropanoate [periplasm] <=> H+ [cytosol] + Isobutyrate, 2-Methylpropanoate [cytosol]. Isobutyrate transport via proton symport, periplasmatic, no gene assigned.
- Isocaproate [extracellular space] <=> Isocaproate [periplasm]. Isocaproate diffusion extracellular to periplasm, no gene assigned.
- H+ [periplasm] + Isocaproate [periplasm] <=> H+ [cytosol] + Isocaproate [cytosol]. Isocaproate transport via proton symport, periplasmatic, no gene assigned.
- Isovalerate, 3-Methylbutanoate [extracellular space] <=> Isovalerate, 3-Methylbutanoate [periplasm]. Isovalerate, 3-Methylbutanoate diffusion extracellular to periplasm, no gene assigned.
- H+ [periplasm] + Isovalerate, 3-Methylbutanoate [periplasm] <=> H+ [cytosol] + Isovalerate, 3-Methylbutanoate [cytosol]. Isovalerate transport via proton symport, periplasmatic, no gene assigned.
- Kestopentaose (4 fru, 1 glc inulin-type fructo-oligosaccharide) [extracellular space] <=> Kestopentaose (4 fru, 1 glc inulin-type fructo-oligosaccharide) [periplasm]. Kestopentaose (4 fru, 1 glc inulin-type fructo-oligosaccharide) diffusion extracellular to periplasm, no gene assigned.
- Kestotetraose (3 fru, 1 glc inulin-type fructo-oligosaccharide) [extracellular space] <=> Kestotetraose (3 fru, 1 glc inulin-type fructo-oligosaccharide) [periplasm]. Kestotetraose (3 fru, 1 glc inulin-type fructo-oligosaccharide) diffusion extracellular to periplasm, no gene assigned.
- Kestose (2 fru, 1 glc inulin-type fructo-oligosaccharide) [extracellular space] <=> Kestose (2 fru, 1 glc inulin-type fructo-oligosaccharide) [periplasm]. Kestose (2 fru, 1 glc inulin-type fructo-oligosaccharide) diffusion extracellular to periplasm, no gene assigned.
- potassium [extracellular space] <=> potassium [periplasm]. potassium diffusion extracellular to periplasm, no gene assigned.
- potassium [periplasm] <=> potassium [cytosol]. potassium transport via uniport reversible (facilitated diffusion), periplasmatic, no gene assigned.
- H+ [periplasm] + potassium [cytosol] => H+ [cytosol] + potassium [periplasm]. potassium proton antiporter irreversible, periplasmatic, no gene assigned.
- D-lactate [extracellular space] <=> D-lactate [periplasm]. D-lactate diffusion extracellular to periplasm, no gene assigned.
- H+ [periplasm] + D-lactate [periplasm] <=> H+ [cytosol] + D-lactate [cytosol]. D-Lactate Transport via Proton Symport, periplasmatic, no gene assigned.
- Lactose [extracellular space] <=> Lactose [periplasm]. Lactose diffusion extracellular to periplasm, no gene assigned.
- ATP [cytosol] + H2O [cytosol] + Lactose [periplasm] => ADP [cytosol] + H+ [cytosol] + Lactose [cytosol] + phosphate [cytosol]. lactose transport via ABC system (import), periplasmatic, no gene assigned.
- L-leucine [extracellular space] <=> L-leucine [periplasm]. L-leucine diffusion extracellular to periplasm, no gene assigned.
- ATP [cytosol] + H2O [cytosol] + L-leucine [periplasm] => ADP [cytosol] + H+ [cytosol] + L-leucine [cytosol] + phosphate [cytosol]. L-leucine transport via ABC system, periplasmatic, no gene assigned.
- H+ [periplasm] + L-leucine [periplasm] <=> H+ [cytosol] + L-leucine [cytosol]. L-leucine reversible transport via proton symport, periplasmatic, no gene assigned.
- Lichenin from Icelandic moss [extracellular space] <=> Lichenin from Icelandic moss [periplasm]. Lichenin from Icelandic moss diffusion extracellular to periplasm, no gene assigned.
- Laminaribiose [extracellular space] <=> Laminaribiose [periplasm]. Laminaribiose diffusion extracellular to periplasm, no gene assigned.
- laminarin (n=30 repeat units, beta -1,3 glc) [extracellular space] <=> laminarin (n=30 repeat units, beta -1,3 glc) [periplasm]. laminarin (n=30 repeat units, beta -1,3 glc) diffusion extracellular to periplasm, no gene assigned.
- L-lysine [extracellular space] <=> L-lysine [periplasm]. L-lysine diffusion extracellular to periplasm, no gene assigned.
- H+ [periplasm] + L-lysine [cytosol] <=> H+ [cytosol] + L-lysine [periplasm]. L-lysine transport out via proton antiport reversible, periplasmatic, no gene assigned.
- maltotriose [extracellular space] <=> maltotriose [periplasm]. maltotriose diffusion extracellular to periplasm, no gene assigned.
- ATP [cytosol] + H2O [cytosol] + maltotriose [periplasm] => ADP [cytosol] + H+ [cytosol] + maltotriose [cytosol] + phosphate [cytosol]. Maltotriose transport via ABC system, periplasmatic (EC 3.6.3), no gene assigned.
- Maltose [extracellular space] <=> Maltose [periplasm]. Maltose diffusion extracellular to periplasm, no gene assigned.
- ATP [cytosol] + H2O [cytosol] + Maltose [periplasm] => ADP [cytosol] + H+ [cytosol] + Maltose [cytosol] + phosphate [cytosol]. maltose transport via ABC system, periplasmatic (EC 3.6.3.19), no gene assigned.
- mannotriose (beta-1,4) [extracellular space] <=> mannotriose (beta-1,4) [periplasm]. mannotriose (beta-1,4) diffusion extracellular to periplasm, no gene assigned.
- ATP [cytosol] + H2O [cytosol] + mannotriose (beta-1,4) [periplasm] => ADP [cytosol] + H+ [cytosol] + mannotriose (beta-1,4) [cytosol] + phosphate [cytosol]. mannotriose transport via ABC transporter, periplasmatic, no gene assigned.
- D-Mannose [extracellular space] <=> D-Mannose [periplasm]. D-Mannose diffusion extracellular to periplasm, no gene assigned.
- ATP [cytosol] + H2O [cytosol] + D-Mannose [periplasm] => ADP [cytosol] + H+ [cytosol] + D-Mannose [cytosol] + phosphate [cytosol]. mannose transport via ABC transporter, periplasmatic, no gene assigned.
- Melibiose [extracellular space] <=> Melibiose [periplasm]. Melibiose diffusion extracellular to periplasm, no gene assigned.
- ATP [cytosol] + H2O [cytosol] + Melibiose [periplasm] => ADP [cytosol] + H+ [cytosol] + Melibiose [cytosol] + phosphate [cytosol]. melibiose transport via ABC system (import), periplasmatic, no gene assigned.
- methanol [extracellular space] <=> methanol [periplasm]. methanol diffusion extracellular to periplasm, no gene assigned.
- methanol [periplasm] <=> methanol [cytosol]. Methanol Diffusion, periplasmatic, no gene assigned.
- L-methionyl-L-alanine [extracellular space] <=> L-methionyl-L-alanine [periplasm]. L-methionyl-L-alanine diffusion extracellular to periplasm, no gene assigned.
- ATP [cytosol] + H2O [cytosol] + L-methionyl-L-alanine [periplasm] => ADP [cytosol] + H+ [cytosol] + L-methionyl-L-alanine [cytosol] + phosphate [cytosol]. L-methionyl-L-alanine transport via ABC system, periplasmatic, no gene assigned.
- magnesium [extracellular space] <=> magnesium [periplasm]. magnesium diffusion extracellular to periplasm, no gene assigned.
- ATP [cytosol] + H2O [cytosol] + magnesium [periplasm] => ADP [cytosol] + H+ [cytosol] + magnesium [cytosol] + phosphate [cytosol]. magnesium transport via ABC system, periplasmatic, no gene assigned.
- Mn2+ [extracellular space] <=> Mn2+ [periplasm]. Mn2+ diffusion extracellular to periplasm, no gene assigned.
- H+ [periplasm] + Mn2+ [periplasm] => H+ [cytosol] + Mn2+ [cytosol]. manganese transport in via proton symport, periplasmatic, no gene assigned.
- Menaquinone 7 [extracellular space] <=> Menaquinone 7 [periplasm]. Menaquinone 7 diffusion extracellular to periplasm, no gene assigned.
- Menaquinone 7 [periplasm] => Menaquinone 7 [cytosol]. Menaquinone secretion (menaquinone 7), periplasmatic, no gene assigned.
- Sodium [extracellular space] <=> Sodium [periplasm]. Sodium diffusion extracellular to periplasm, no gene assigned.
- H+ [periplasm] + Sodium [cytosol] <=> H+ [cytosol] + Sodium [periplasm]. Sodium Proton Antiporter (H:Na Is 1:1), periplasmatic, no gene assigned.
- Ammonium [periplasm] <=> Ammonium [cytosol]. Transport of Ammonium ion, periplasmatic, no gene assigned.
- Ammonium [extracellular space] <=> Ammonium [periplasm]. Ammonium diffusion extracellular to periplasm, no gene assigned.
- O2 [periplasm] => O2 [cytosol]. O2 transport in via diffusion, periplasmatic, no gene assigned.
- O2 [extracellular space] <=> O2 [periplasm]. O2 diffusion extracellular to periplasm, no gene assigned.
- phenylacetate [extracellular space] <=> phenylacetate [periplasm]. phenylacetate diffusion extracellular to periplasm, no gene assigned.
- H+ [periplasm] + phenylacetate [periplasm] <=> H+ [cytosol] + phenylacetate [cytosol]. phenylacetate transport in via proton symporter, periplasmatic, no gene assigned.
- Lead [extracellular space] <=> Lead [periplasm]. Lead diffusion extracellular to periplasm, no gene assigned.
- ATP [cytosol] + H2O [cytosol] + Lead [cytosol] => ADP [cytosol] + H+ [cytosol] + Lead [periplasm] + phosphate [cytosol]. Lead (Pb+2) ABC transporter, periplasmatic, no gene assigned.
- Protoheme [extracellular space] <=> Protoheme [periplasm]. Protoheme diffusion extracellular to periplasm, no gene assigned.
- ATP [cytosol] + H2O [cytosol] + Protoheme [periplasm] => ADP [cytosol] + H+ [cytosol] + Protoheme [cytosol] + phosphate [cytosol]. Heme transport via ABC system, periplasmatic, no gene assigned.
- L-phenylalanine [extracellular space] <=> L-phenylalanine [periplasm]. L-phenylalanine diffusion extracellular to periplasm, no gene assigned.
- H+ [periplasm] + L-phenylalanine [periplasm] <=> H+ [cytosol] + L-phenylalanine [cytosol]. L-phenylalanine reversible transport via proton symport, periplasmatic, no gene assigned.
- ATP [cytosol] + H2O [cytosol] + phosphate [periplasm] => ADP [cytosol] + H+ [cytosol] + 2 phosphate [cytosol]. phosphate transport via ABC system, periplasmatic, no gene assigned.
- H+ [periplasm] + phosphate [periplasm] => H+ [cytosol] + phosphate [cytosol]. PIt6b irreversible, periplasmatic, no gene assigned.
- 3 Sodium [periplasm] + phosphate [periplasm] => 3 Sodium [cytosol] + phosphate [cytosol]. PIt7ir, periplasmatic, no gene assigned.
- phosphate [extracellular space] <=> phosphate [periplasm]. hydrogenphosphate diffusion extracellular to periplasm, no gene assigned.
- H+ [cytosol] + Propionate [cytosol] <=> H+ [periplasm] + Propionate [periplasm]. Propionate transport via proton symport reversible, periplasmatic, no gene assigned.
- Propionate [extracellular space] <=> Propionate [periplasm]. propionate diffusion extracellular to periplasm, no gene assigned.
- H+ [cytosol] + Diphosphate [cytosol] => H+ [periplasm] + Diphosphate [periplasm]. Diphosphate export via proton symport, periplasmatic, no gene assigned.
- Diphosphate [extracellular space] <=> Diphosphate [periplasm]. Diphosphate diffusion extracellular to periplasm, no gene assigned.
- D-Psicose [extracellular space] <=> D-Psicose [periplasm]. D-Psicose diffusion extracellular to periplasm, no gene assigned.
- ATP [cytosol] + H2O [cytosol] + D-Psicose [periplasm] => ADP [cytosol] + H+ [cytosol] + phosphate [cytosol] + D-Psicose [cytosol]. D-Psicose transport via ABC system, periplasmatic, no gene assigned.
- Putrescine [extracellular space] <=> Putrescine [periplasm]. Putrescine diffusion extracellular to periplasm, no gene assigned.
- ATP [cytosol] + H2O [cytosol] + Putrescine [periplasm] => ADP [cytosol] + H+ [cytosol] + phosphate [cytosol] + Putrescine [cytosol]. Putrescine-ABC transport, periplasmatic (EC 3.6.3.31), no gene assigned.
- pullulan (n=1200 repeat units, alpha-1,4 and alph-1,6 bounds) [extracellular space] <=> pullulan (n=1200 repeat units, alpha-1,4 and alph-1,6 bounds) [periplasm]. pullulan (n=1200 repeat units, alpha-1,4 and alph-1,6 bounds) diffusion extracellular to periplasm, no gene assigned.
- Raffinose [extracellular space] <=> Raffinose [periplasm]. Raffinose diffusion extracellular to periplasm, no gene assigned.
- ATP [cytosol] + H2O [cytosol] + Raffinose [periplasm] => ADP [cytosol] + H+ [cytosol] + phosphate [cytosol] + Raffinose [cytosol]. raffinose transport via ABC system (import), periplasmatic, no gene assigned.
- D-ribose [extracellular space] <=> D-ribose [periplasm]. D-ribose diffusion extracellular to periplasm, no gene assigned.
- ATP [cytosol] + H2O [cytosol] + D-ribose [periplasm] => ADP [cytosol] + H+ [cytosol] + phosphate [cytosol] + D-ribose [cytosol]. D-ribose transport via ABC system, periplasmatic (EC 3.6.3.17), no gene assigned.
- L-Rhamnose [extracellular space] <=> L-Rhamnose [periplasm]. L-Rhamnose diffusion extracellular to periplasm, no gene assigned.
- H+ [periplasm] + L-Rhamnose [periplasm] <=> H+ [cytosol] + L-Rhamnose [cytosol]. L-rhamnose transport via proton symport, periplasmatic, no gene assigned.
- L-serine [extracellular space] <=> L-serine [periplasm]. L-serine diffusion extracellular to periplasm, no gene assigned.
- H+ [periplasm] + L-serine [periplasm] <=> H+ [cytosol] + L-serine [cytosol]. L-serine reversible transport via proton symport, periplasmatic, no gene assigned.
- Siroheme [extracellular space] <=> Siroheme [periplasm]. Siroheme diffusion extracellular to periplasm, no gene assigned.
- ATP [cytosol] + H2O [cytosol] + Siroheme [periplasm] => ADP [cytosol] + H+ [cytosol] + phosphate [cytosol] + Siroheme [cytosol]. Siroheme transport via ABC system, periplasmatic, no gene assigned.
- sulfate [extracellular space] <=> sulfate [periplasm]. sulfate diffusion extracellular to periplasm, no gene assigned.
- H+ [periplasm] + sulfate [periplasm] <=> H+ [cytosol] + sulfate [cytosol]. sulfate transport in via proton symport, periplasmatic, no gene assigned.
- Spermidine [extracellular space] <=> Spermidine [periplasm]. Spermidine diffusion extracellular to periplasm, no gene assigned.
- ATP [cytosol] + H2O [cytosol] + Spermidine [periplasm] => ADP [cytosol] + H+ [cytosol] + phosphate [cytosol] + Spermidine [cytosol]. spermidine transport via ABC system, periplasmatic (EC 3.6.3.31), no gene assigned.
- Stachyose [extracellular space] <=> Stachyose [periplasm]. Stachyose diffusion extracellular to periplasm, no gene assigned.
- ATP [cytosol] + H2O [cytosol] + Stachyose [periplasm] => ADP [cytosol] + H+ [cytosol] + phosphate [cytosol] + Stachyose [cytosol]. stachyose transport via ABC system (import), periplasmatic, no gene assigned.
- Succinate [extracellular space] <=> Succinate [periplasm]. Succinate diffusion extracellular to periplasm, no gene assigned.
- H+ [periplasm] + Succinate [periplasm] <=> H+ [cytosol] + Succinate [cytosol]. succinate transport via proton symport, periplasmatic, no gene assigned.
- Sucrose [extracellular space] <=> Sucrose [periplasm]. Sucrose diffusion extracellular to periplasm, no gene assigned.
- H+ [periplasm] + Sucrose [periplasm] => H+ [cytosol] + Sucrose [cytosol]. sucrose transport in via proton symport, periplasmatic, no gene assigned.
- L-threonine [extracellular space] <=> L-threonine [periplasm]. L-threonine diffusion extracellular to periplasm, no gene assigned.
- H+ [periplasm] + L-threonine [periplasm] <=> H+ [cytosol] + L-threonine [cytosol]. L-threonine reversible transport via proton symport, periplasmatic, no gene assigned.
- Thymidine [extracellular space] <=> Thymidine [periplasm]. Thymidine diffusion extracellular to periplasm, no gene assigned.
- H+ [periplasm] + Thymidine [periplasm] <=> H+ [cytosol] + Thymidine [cytosol]. Thymidine Transport in via Proton Symport Reversible, periplasmatic, no gene assigned.
- L-tryptophan [extracellular space] <=> L-tryptophan [periplasm]. L-tryptophan diffusion extracellular to periplasm, no gene assigned.
- H+ [periplasm] + L-tryptophan [periplasm] <=> H+ [cytosol] + L-tryptophan [cytosol]. L-tryptophan reversible transport via proton symport, periplasmatic, no gene assigned.
- tetradecanoate (n-C14:0) [extracellular space] <=> tetradecanoate (n-C14:0) [periplasm]. tetradecanoate (n-C14:0) diffusion extracellular to periplasm, no gene assigned.
- H+ [periplasm] + tetradecanoate (n-C14:0) [periplasm] => H+ [cytosol] + tetradecanoate (n-C14:0) [cytosol]. Tetradecanoate transport via proton symport, periplasmatic, no gene assigned.
- Tyr-194 of apo-glycogenin protein (primer for glycogen synthesis) [extracellular space] <=> Tyr-194 of apo-glycogenin protein (primer for glycogen synthesis) [periplasm]. Tyr-194 of apo-glycogenin protein (primer for glycogen synthesis) diffusion extracellular to periplasm, no gene assigned.
- L-tyrosine [extracellular space] <=> L-tyrosine [periplasm]. L-tyrosine diffusion extracellular to periplasm, no gene assigned.
- H+ [periplasm] + L-tyrosine [periplasm] <=> H+ [cytosol] + L-tyrosine [cytosol]. L-tyrosine reversible transport via proton symport, periplasmatic, no gene assigned.
- Uridine [extracellular space] <=> Uridine [periplasm]. Uridine diffusion extracellular to periplasm, no gene assigned.
- H+ [periplasm] + Uridine [periplasm] <=> H+ [cytosol] + Uridine [cytosol]. Uridine Transport in via Proton Symport Reversible, periplasmatic, no gene assigned.
- L-valine [extracellular space] <=> L-valine [periplasm]. L-valine diffusion extracellular to periplasm, no gene assigned.
- ATP [cytosol] + H2O [cytosol] + L-valine [periplasm] => ADP [cytosol] + H+ [cytosol] + phosphate [cytosol] + L-valine [cytosol]. L-valine transport via ABC system, periplasmatic, no gene assigned.
- H+ [periplasm] + L-valine [periplasm] <=> H+ [cytosol] + L-valine [cytosol]. L-valine reversible transport via proton symport, periplasmatic, no gene assigned.
- Oat spelt xylan [extracellular space] <=> Oat spelt xylan [periplasm]. Oat spelt xylan, MW 79200 (DOI: 10.1002/masy.200551405) = 528 xyl_D diffusion extracellular to periplasm, no gene assigned.
- Xyloglucan [extracellular space] <=> Xyloglucan [periplasm]. Xyluglucan, PMID:16663672, Fry SC 1989. 600 glc_D, 360 xyl_D, 108 gal, 60 fuc_L, 6 arab_L diffusion extracellular to periplasm, no gene assigned.
- aldehydo-D-xylose [extracellular space] <=> aldehydo-D-xylose [periplasm]. aldehydo-D-xylose diffusion extracellular to periplasm, no gene assigned.
- ATP [cytosol] + H2O [cytosol] + aldehydo-D-xylose [periplasm] => ADP [cytosol] + H+ [cytosol] + phosphate [cytosol] + aldehydo-D-xylose [cytosol]. D-xylose transport via ABC system, periplasmatic, no gene assigned.
- aldehydo-D-xylose [periplasm] <=> aldehydo-D-xylose [cytosol]. D-Xylose Reversible Transport, periplasmatic, no gene assigned.
- Zinc [extracellular space] <=> Zinc [periplasm]. Zinc diffusion extracellular to periplasm, no gene assigned.
- ATP [cytosol] + H2O [cytosol] + Zinc [periplasm] => ADP [cytosol] + H+ [cytosol] + phosphate [cytosol] + Zinc [cytosol]. zinc transport via ABC system, periplasmatic (EC 3.6.3.5), no gene assigned.